Organism: Cyclobacterium lianum. Proteins placed by automatic annotation (unreviewed entries).

Other members. Genes: SAMN04488057_11752 (A0A1M7QF33)

Pathway: purine nucleoside salvage (purine metabolism) in Cyclobacterium lianum.
